Pathway: Fatty acid biosynthesis - Methanoculleus submarinus
KEGG pathway msum00061
Organism: Methanoculleus submarinus (Prokaryotes > Archaea > Methanobacteriota > Methanoculleus)
Derived from the reference map by orthology, which does not show that the pathway is active here.
Class: Metabolism > Lipid metabolism

Reactions
  Hexadecanoic acid => Palmitoyl-CoA. ATP + Hexadecanoic acid + CoA <=> AMP + Palmitoyl-CoA + Diphosphate (R01280, EC 6.2.1.3). Catalysed by long-chain-fatty-acid---CoA ligase: OH143_05055.
  Long-chain fatty acid => Long-chain acyl-CoA. ATP + Long-chain fatty acid + CoA <=> AMP + Diphosphate + Long-chain acyl-CoA (R00390, EC 6.2.1.3). Catalysed by long-chain-fatty-acid---CoA ligase: OH143_05055.

Modules complete in this genome
  beta-Oxidation, acyl-CoA synthesis (M00086)
